EMBL GEMs Chloroherpeton thalassium ATCC 35110: Amino Acid Metabolism
Organism: Chloroherpeton thalassium ATCC 35110
8 reactions and 4 genes.
The model file names no subsystems; reactions are grouped by the subsystem or pathway that their identifiers have in BiGG, VMH, KEGG or MetaCyc, so a group may be only a fragment of its pathway.

1. L-alanine dehydrogenase, EC 1.4.1.1
   L-Alanine + H2O + Nicotinamide adenine dinucleotide → H+ + Nicotinamide adenine dinucleotide - reduced + Ammonium + Pyruvate  (cytosol)
   Genes: WP_012500234.1

2. Citramalate synthase
   Acetyl-CoA + H2O + Pyruvate → Coenzyme A + H+ + Citramalate  (cytosol)
   Genes: WP_012500166.1

3. Citramalate dehydratase
   Citramalate ⇌ H2O + Citraconate  (cytosol)

4. 3-methylmalate hydratase, EC 4.2.1.35
   H2O + Citraconate ⇌ D-erythro-3-Methylmalate  (cytosol)

5. 3-methylmalate dehydrogenase, EC 1.1.1
   Nicotinamide adenine dinucleotide + D-erythro-3-Methylmalate → H+ + Nicotinamide adenine dinucleotide - reduced + 2-methyl-3-oxosuccinate  (cytosol)

6. 2-methyl-3-oxosuccinate decarboxylation, EC 4.1.1.3
   H+ + 2-methyl-3-oxosuccinate → 2-Oxobutanoate + CO2  (cytosol)
   Genes: none (spontaneous)

7. Ornithine transacetylase, EC 2.3.1.35
   N2-Acetyl-L-ornithine + L-Glutamate ⇌ N-Acetyl-L-glutamate + Ornithine  (cytosol)
   Genes: WP_012500232.1 or WP_012500812.1

8. Phosphoserine:homoserine phosphotransferase
   L-Homoserine + O-Phospho-L-serine → O-Phospho-L-homoserine + L-Serine  (cytosol)